A KEGG organism pathway
Organism: Pseudomonas cavernae (Prokaryotes > Bacteria > other Gammaproteobacteria > Pseudomonas)
Genes are placed on KEGG's reference pathway by orthology. The organism may not use every step.
Only part of this genome's gene assignments is listed here.

[Reaction sequence 1 (genes listed for only part of it)]
1) Triacylglycerol => 1,2-Diacyl-sn-glycerol. Triacylglycerol + H2O <=> 1,2-Diacyl-sn-glycerol + Fatty acid (R02250, EC 3.1.1.3). Catalysed by triacylglycerol lipase: D3880_02115, D3880_09825, D3880_09840, D3880_11065.
2) 1,2-Diacyl-sn-glycerol => 1-Acylglycerol. 1,2-Diacyl-sn-glycerol + H2O <=> 1-Acylglycerol + Fatty acid (R02687, EC 3.1.1.3). Catalysed by triacylglycerol lipase: D3880_02115, D3880_09825, D3880_09840, D3880_11065.
3) 1-Acylglycerol => Glycerol. Reaction R01351.

[Further reactions]
  sn-Glycerol 3-phosphate => 1-Acyl-sn-glycerol 3-phosphate. sn-Glycerol 3-phosphate + Acyl-CoA <=> 1-Acyl-sn-glycerol 3-phosphate + CoA (R00851, EC 2.3.1.15). Catalysed by glycerol-3-phosphate O-acyltransferase: plsB (D3880_06535).
  1-Acyl-sn-glycerol 3-phosphate => Phosphatidate. Phosphatidate + CoA <=> 1-Acyl-sn-glycerol 3-phosphate + Acyl-CoA (R02241, EC 2.3.1.51). Catalysed by 1-acyl-sn-glycerol-3-phosphate acyltransferase: D3880_00025.
  1,2-Diacyl-sn-glycerol => Triacylglycerol. Triacylglycerol + CoA <=> 1,2-Diacyl-sn-glycerol + Acyl-CoA (R02251, EC 2.3.1.20). Catalysed by wax synthase / diacylglycerol O-acyltransferase: D3880_12635.
  Glycerol => sn-Glycerol 3-phosphate. ATP + Glycerol <=> ADP + sn-Glycerol 3-phosphate (R00847, EC 2.7.1.30). Catalysed by glycerol kinase: glpK (D3880_16550).
  Acyl phosphate + sn-Glycerol 3-phosphate => 1-Acyl-sn-glycerol 3-phosphate. Acyl phosphate + sn-Glycerol 3-phosphate <=> 1-Acyl-sn-glycerol 3-phosphate + Orthophosphate (R12241, EC 2.3.1.275). Catalysed by acyl phosphate:glycerol-3-phosphate acyltransferase: plsY (D3880_02440).
  1,2-Diacyl-sn-glycerol => Phosphatidate. ATP + 1,2-Diacyl-sn-glycerol <=> ADP + Phosphatidate (R02240, EC 2.7.1.107). Catalysed by diacylglycerol kinase (ATP): D3880_06845.
  D-Glyceraldehyde <=> D-Glycerate. D-Glyceraldehyde + NAD+ + H2O <=> D-Glycerate + NADH + H+ (R01752, EC 1.2.1.3). Catalysed by aldehyde dehydrogenase (NAD+): D3880_08980.
  D-Glycerate => 2-Phospho-D-glycerate. D-Glycerate + ATP <=> 2-Phospho-D-glycerate + ADP (R08572, EC 2.7.1.165). Catalysed by glycerate 2-kinase: D3880_09335.
  Acyl-[acyl-carrier protein] => Acyl phosphate. Acyl-[acyl-carrier protein] + Orthophosphate <=> Acyl phosphate + Acyl-carrier protein (R12240, EC 2.3.1.274). Catalysed by phosphate acyltransferase: plsX (D3880_14045).

This pathway is Glycerolipid metabolism - Pseudomonas cavernae.
KEGG pathway pcav00561
Class: Metabolism > Lipid metabolism
